Fructose and mannose metabolism - Drosophila miranda
KEGG pathway dmn00051
Organism: Drosophila miranda (Eukaryotes > Animals > Insects > Diptera)
The steps and any description are KEGG's general ones. This genome's genes are matched to them by orthology.
Class: Metabolism > Carbohydrate metabolism

GDP-Man biosynthesis, Man => GDP-Man (module M01015, complete in this genome)
Step 1: D-Mannose => D-Mannose 6-phosphate. ATP + D-Mannose <=> ADP + D-Mannose 6-phosphate (R01326, EC 2.7.1.1). Catalysed by hexokinase: Hex-t1 (108154330), Hex-t2 (108157768), 108159754, Hex-A (108164614).
Step 2: D-Mannose 6-phosphate <=> D-Mannose 1-phosphate (R01818, EC 5.4.2.8). Catalysed by phosphomannomutase: Pmm2 (108151513).
Step 3: D-Mannose 1-phosphate => GDP-mannose. GTP + D-Mannose 1-phosphate <=> Diphosphate + GDP-mannose (R00885, EC 2.7.7.13). Catalysed by mannose-1-phosphate guanylyltransferase: Gmppb (108154109), Gmppa (108158940).

GDP-L-Fuc biosynthesis, GDP-Man => GDP-L-Fuc (module M01016, complete in this genome)
Step 1: GDP-mannose => GDP-4-dehydro-6-deoxy-D-mannose. GDP-mannose <=> GDP-4-dehydro-6-deoxy-D-mannose + H2O (R00888, EC 4.2.1.47). Catalysed by GDPmannose 4,6-dehydratase: Gmd (108161960).
Step 2: GDP-4-dehydro-6-deoxy-D-mannose => GDP-L-fucose. GDP-L-fucose + NADP+ <=> GDP-4-dehydro-6-deoxy-D-mannose + NADPH + H+ (R05692, EC 1.1.1.271). Catalysed by GDP-L-fucose synthase: 108158360, 117188463.

Further reactions
D-Fructose 6-phosphate <=> D-Mannose 6-phosphate. D-Mannose 6-phosphate <=> D-Fructose 6-phosphate (R00772, EC 5.3.1.8). Catalysed by mannose-6-phosphate isomerase: Mpi (108155367).
D-Fructose => D-Fructose 6-phosphate. ATP + D-Fructose <=> ADP + D-Fructose 6-phosphate (R00760, EC 2.7.1.1). Catalysed by hexokinase: Hex-t1, Hex-t2, 108159754, Hex-A.
D-Fructose 6-phosphate => D-Fructose 1,6-bisphosphate. ATP + D-Fructose 6-phosphate <=> ADP + D-Fructose 1,6-bisphosphate (R00756, EC 2.7.1.11). Catalysed by 6-phosphofructokinase 1: 108159488.
D-Fructose 1,6-bisphosphate => D-Fructose 6-phosphate. D-Fructose 1,6-bisphosphate + H2O <=> D-Fructose 6-phosphate + Orthophosphate (R00762, EC 3.1.3.11). Catalysed by fructose-1,6-bisphosphatase I: fbp (108163202).
D-Fructose 1,6-bisphosphate <=> D-Glyceraldehyde 3-phosphate. D-Fructose 1,6-bisphosphate <=> Glycerone phosphate + D-Glyceraldehyde 3-phosphate (R01068, EC 4.1.2.13). Catalysed by fructose-bisphosphate aldolase, class I: Ald1 (108156486), 108157802.
D-Glyceraldehyde 3-phosphate <=> Glycerone phosphate (R01015, EC 5.3.1.1). Catalysed by triosephosphate isomerase (TIM): Tpi (108156018).
beta-D-Fructose 2,6-bisphosphate => D-Fructose 6-phosphate. beta-D-Fructose 2,6-bisphosphate + H2O <=> D-Fructose 6-phosphate + Orthophosphate (R00763, EC 3.1.3.46). Catalysed by 6-phosphofructo-2-kinase / fructose-2,6-biphosphatase 2: Pfrx (108156634).
D-Fructose => D-Fructose 1-phosphate. ATP + D-Fructose <=> ADP + D-Fructose 1-phosphate (R00866, EC 2.7.1.3). Catalysed by ketohexokinase: 108151013, 108151015, 108153686.
D-Fructose 1-phosphate <=> Glycerone phosphate + D-Glyceraldehyde (R02568, EC 4.1.2.13). Catalysed by fructose-bisphosphate aldolase, class I: Ald1, 108157802.
D-Sorbitol <=> D-Fructose. D-Sorbitol + NAD+ <=> D-Fructose + NADH + H+ (R00875, EC 1.1.1.14). Catalysed by L-iditol 2-dehydrogenase: Sodh1 (108155037), Sodh2 (108157252), 117188326.
D-Sorbitol <=> alpha-D-Glucose. D-Sorbitol + NADP+ <=> alpha-D-Glucose + NADPH + H+ (R01787, EC 1.1.1.21). Catalysed by aldehyde reductase: 108151337, Akr1B (108153378), 108153403, 108153602, 108159935, ARY (117189226).

Modules complete in this genome
GDP-L-Fuc biosynthesis, GDP-Man => GDP-L-Fuc (M01016)
GDP-Man biosynthesis, Man => GDP-Man (M01015)
GDP-Man biosynthesis, Fru-6P => GDP-Man (M01000)
